Pathway: Dioxin degradation - Thalassospira xiamenensis
KEGG pathway txi00621
Organism: Thalassospira xiamenensis (Prokaryotes > Bacteria > Alphaproteobacteria > Thalassospira)
Projected from a reference pathway through KEGG orthologs, so not all of it need apply to this organism.
Class: Metabolism > Xenobiotics biodegradation and metabolism

## Reactions
* 2-Hydroxy-2,4-pentadienoate => 4-Hydroxy-2-oxopentanoate. 2-Hydroxy-2,4-pentadienoate + H2O <=> 4-Hydroxy-2-oxopentanoate (R02601, EC 4.2.1.80). Catalysed by 2-keto-4-pentenoate hydratase: TH3_13610.
* 4-Hydroxy-2-oxopentanoate => Pyruvate + Acetaldehyde. Acetaldehyde + Pyruvate <=> 4-Hydroxy-2-oxopentanoate (R00750, EC 4.1.3.39). Catalysed by 4-hydroxy-2-oxovalerate/4-hydroxy-2-oxohexanoate aldolase: TH3_21418.
* Acetaldehyde => Acetyl-CoA. Acetaldehyde + CoA + NAD+ <=> Acetyl-CoA + NADH + H+ (R00228, EC 1.2.1.10). Catalysed by acetaldehyde/propanal dehydrogenase: TH3_21413.
